Organism: Psychroserpens burtonensis. Proteins placed by automatic annotation (unreviewed entries).

Sub-pathway: quinolinate from L-kynurenine
Step 1 of 3: kynurenine 3-monooxygenase (EC 1.14.13.9). Genes: kmo (ES692_12205, A0A5C7B6T4)
  L-kynurenine + NADPH + O2 + H(+) = 3-hydroxy-L-kynurenine + NADP(+) + H2O [RHEA:20545]
Step 2 of 3: kynureninase (EC 3.7.1.3). Genes: kynU (ES692_12210, A0A5C7BCA6)
  L-kynurenine + H2O = anthranilate + L-alanine + H(+) [RHEA:16813]
  3-hydroxy-L-kynurenine + H2O = 3-hydroxyanthranilate + L-alanine + H(+) [RHEA:25143]
Step 3 of 3: 3-hydroxyanthranilate 3,4-dioxygenase (EC 1.13.11.6). Genes: nbaC (ES692_12185, A0A5C7B4M8)
  3-hydroxyanthranilate + O2 = (2Z,4Z)-2-amino-3-carboxymuconate 6-semialdehyde [RHEA:17953]

Sub-pathway: nicotinate D-ribonucleotide from quinolinate
Step 1 of 1: nicotinate-nucleotide diphosphorylase (carboxylating) (EC 2.4.2.19). Genes: nadC (ES692_05625, A0A5C7BAE9)
  nicotinate beta-D-ribonucleotide + CO2 + diphosphate = quinolinate + 5-phospho-alpha-D-ribose 1-diphosphate + 2 H(+) [RHEA:12733]

Sub-pathway: deamido-NAD(+) from nicotinate D-ribonucleotide
Step 1 of 1: nicotinate-nucleotide adenylyltransferase (EC 2.7.7.18). Genes: nadD (ES692_08070, A0A5C7B761)
  nicotinate beta-D-ribonucleotide + ATP + H(+) = deamido-NAD(+) + diphosphate [RHEA:22860]

Sub-pathway: NAD(+) from deamido-NAD(+) (ammonia route)
Step 1 of 1: NAD(+) synthase (EC 6.3.1.5). Genes: nadE (ES692_08600, A0A5C7B7K7)
  deamido-NAD(+) + NH4(+) + ATP = AMP + diphosphate + NAD(+) + H(+) [RHEA:21188]

Pathway: NAD(+) biosynthesis (cofactor biosynthesis) in Psychroserpens burtonensis.
